# Nucleotide metabolism > purines > extracellular ATP > adenine uptake transporter (AZG)

Organism: Elaeis guineensis
Source: MapMan bin assignment (PLAZA 5.0)

Genes assigned to this bin (3):
- p5.00_sc00033_p0108
- p5.00_sc00002_p0500
- p5.00_sc00006_p0003

Identifier: 6.1.6.5
Parent bin: Nucleotide metabolism > purines > extracellular ATP
